Organism: Medicago truncatula
Source: PlantRegMap
Method: promoter scan with the factor's binding motif, no further support

Genes with the motif in their promoter (356):
Medtr0009s0100, Medtr0011s0210, Medtr0011s0260, Medtr0014s0350, Medtr0020s0020, Medtr0036s0240, Medtr0052s0130, Medtr0055s0110, Medtr0105s0070, Medtr0139s0020, Medtr0155s0050, Medtr0199s0020, Medtr0287s0050, Medtr0317s0050, Medtr0653s0040, Medtr0794s0020, Medtr0837s0010, Medtr1055s0010, Medtr1094s0010, Medtr1279s0010, Medtr1399s0010, Medtr1463s0010, Medtr1735s0010, Medtr1856s0010, Medtr1906s0010,
Medtr1g007630, Medtr1g015240, Medtr1g015850, Medtr1g017940, Medtr1g019510, Medtr1g021875, Medtr1g023770, Medtr1g026350, Medtr1g026470, Medtr1g026590, Medtr1g027580, Medtr1g029010, Medtr1g031590, Medtr1g036680, Medtr1g037340, Medtr1g038820, Medtr1g041515, Medtr1g043730, Medtr1g053270, Medtr1g054660, Medtr1g066890, Medtr1g070515, Medtr1g073340, Medtr1g075260, Medtr1g075680,
Medtr1g078420, Medtr1g079890, Medtr1g082760, Medtr1g088870, Medtr1g094980, Medtr1g096890, Medtr1g097510, Medtr1g100607, Medtr1g102420, Medtr1g105515, Medtr1g107175, Medtr1g110910, Medtr1g484940, Medtr2g005500, Medtr2g005700, Medtr2g007260, Medtr2g007330, Medtr2g007400, Medtr2g010210, Medtr2g020010, Medtr2g020360, Medtr2g022530, Medtr2g022540, Medtr2g025455, Medtr2g028470,
Medtr2g029340, Medtr2g030020, Medtr2g032050, Medtr2g035430, Medtr2g035990, Medtr2g036890, Medtr2g040060, Medtr2g041190, Medtr2g041450, Medtr2g042540, Medtr2g045090, Medtr2g058670, Medtr2g061740, Medtr2g061750, Medtr2g073240, Medtr2g079440, Medtr2g081050, Medtr2g081080, Medtr2g083920, Medtr2g085005, Medtr2g085015, Medtr2g086150, Medtr2g086780, Medtr2g087090, Medtr2g087285,
Medtr2g090095, Medtr2g094130, Medtr2g097463, Medtr2g098015, Medtr2g099330, Medtr2g101983, Medtr2g101990, Medtr2g102283, Medtr2g103150, Medtr2g436300, Medtr2g437190, Medtr2g449910, Medtr2g461970, Medtr3g007880, Medtr3g011210, Medtr3g011570, Medtr3g021205, Medtr3g023870, Medtr3g024130, Medtr3g032710, Medtr3g034660, Medtr3g039990, Medtr3g047140, Medtr3g047390, Medtr3g050340,
Medtr3g052850, Medtr3g058980, Medtr3g062470, Medtr3g065605, Medtr3g065890, Medtr3g067695, Medtr3g071790, Medtr3g073900, Medtr3g074670, Medtr3g075030, Medtr3g077190, Medtr3g080240, Medtr3g086370, Medtr3g087930, Medtr3g088495, Medtr3g090180, Medtr3g090920, Medtr3g096900, Medtr3g097290, Medtr3g097390, Medtr3g099350, Medtr3g099500, Medtr3g100465, Medtr3g101850, Medtr3g102220,
Medtr3g102980, Medtr3g103310, Medtr3g104430, Medtr3g107490, Medtr3g107510, Medtr3g108300, Medtr3g110330, Medtr3g114010, Medtr3g114650, Medtr3g116430, Medtr3g449650, Medtr3g466750, Medtr4g005330, Medtr4g008420, Medtr4g009110, Medtr4g009540, Medtr4g009620, Medtr4g011630, Medtr4g016000, Medtr4g017210, Medtr4g021037, Medtr4g021880, Medtr4g031230, Medtr4g031400, Medtr4g031410,
Medtr4g031500, Medtr4g031755, Medtr4g031785, Medtr4g032995, Medtr4g033015, Medtr4g033150, Medtr4g033200, Medtr4g033205, Medtr4g036610, Medtr4g036980, Medtr4g052840, Medtr4g053360, Medtr4g061843, Medtr4g063070, Medtr4g066380, Medtr4g066460, Medtr4g067010, Medtr4g074240, Medtr4g074930, Medtr4g082980, Medtr4g092910, Medtr4g094050, Medtr4g094060, Medtr4g094212, Medtr4g094215,
Medtr4g094370, Medtr4g095720, Medtr4g099300, Medtr4g107940, Medtr4g108810, Medtr4g109130, Medtr4g109610, Medtr4g112340, Medtr4g113870, Medtr4g115610, Medtr4g117990, Medtr4g120130, Medtr4g124600, Medtr4g129145, Medtr4g129165, Medtr4g129455, Medtr4g130620, Medtr4g130810, Medtr4g132730, Medtr4g134250, Medtr5g007750, Medtr5g007880, Medtr5g012920, Medtr5g014330, Medtr5g014860,
Medtr5g015170, Medtr5g019870, Medtr5g023980, Medtr5g025080, Medtr5g025290, Medtr5g027780, Medtr5g027940, Medtr5g029120, Medtr5g029635, Medtr5g030170, Medtr5g033260, Medtr5g040650, Medtr5g045990, Medtr5g047580, Medtr5g062945, Medtr5g065510, Medtr5g067740, Medtr5g071865, Medtr5g072475, Medtr5g073270, Medtr5g076220, Medtr5g076290, Medtr5g076590, Medtr5g080330, Medtr5g080915,
Medtr5g087410, Medtr5g095140, Medtr5g095980, Medtr5g097080, Medtr5g098270, Medtr6g012610, Medtr6g016430, Medtr6g023590, Medtr6g027670, Medtr6g033375, Medtr6g035100, Medtr6g037570, Medtr6g038330, Medtr6g043150, Medtr6g044110, Medtr6g047550, Medtr6g047600, Medtr6g053980, Medtr6g065680, Medtr6g092225, Medtr6g407110, Medtr6g452920, Medtr6g461650, Medtr6g464870, Medtr6g477770,
Medtr6g488040, Medtr7g010650, Medtr7g012870, Medtr7g013110, Medtr7g013370, Medtr7g016450, Medtr7g017430, Medtr7g026120, Medtr7g026215, Medtr7g027663, Medtr7g028482, Medtr7g029445, Medtr7g033540, Medtr7g034425, Medtr7g045350, Medtr7g056233, Medtr7g056237, Medtr7g064870, Medtr7g065205, Medtr7g066220, Medtr7g075960, Medtr7g076540, Medtr7g078520, Medtr7g082240, Medtr7g084370,
Medtr7g086430, Medtr7g087570, Medtr7g087900, Medtr7g089990, Medtr7g092580, Medtr7g096630, Medtr7g098750, Medtr7g098860, Medtr7g098890, Medtr7g104785, Medtr7g104790, Medtr7g106850, Medtr7g108500, Medtr7g109150, Medtr7g109350, Medtr7g113650, Medtr7g118040, Medtr7g451180, Medtr7g461350, Medtr7g490350, Medtr8g007020, Medtr8g007035, Medtr8g013930, Medtr8g015550, Medtr8g020900,
Medtr8g021225, Medtr8g022820, Medtr8g022950, Medtr8g023218, Medtr8g030890, Medtr8g036235, Medtr8g036940, Medtr8g037810, Medtr8g038340, Medtr8g058330, Medtr8g063060, Medtr8g064820, Medtr8g065990, Medtr8g067115, Medtr8g070840, Medtr8g071300, Medtr8g074320, Medtr8g080980, Medtr8g081620, Medtr8g085940, Medtr8g089260, Medtr8g089940, Medtr8g090320, Medtr8g092950, Medtr8g094790,
Medtr8g104310, Medtr8g106220, Medtr8g107740, Medtr8g463920, Medtr8g469160, Medtr8g469540

Regulon: Medtr5g030430 targets
